# Solute transport > primary active transport > V-type ATPase complex

Organism: Cucumis sativus
Source: MapMan bin assignment (MapMan store resource 536)

Solute transport > primary active transport > V-type ATPase complex > membrane V0 subcomplex (10):
csav3_1g040420, csav3_2g029210, csav3_2g029310, csav3_2g029320, csav3_2g031740, csav3_3g010990, csav3_3g041630, csav3_3g046610, csav3_6g021470, csav3_7g000200

Solute transport > primary active transport > V-type ATPase complex > peripheral V1 subcomplex (9):
- csav3_1g042520
- csav3_2g025980
- csav3_3g026760
- csav3_3g035760
- csav3_3g040000
- csav3_5g020170
- csav3_6g037950
- csav3_7g001210
- csav3_7g033710

Solute transport > primary active transport > V-type ATPase complex > assembly factor (VMA21) (1):
csav3_6g052780

Identifier: 24.1.1
Parent bin: Solute transport > primary active transport
Child terms with annotated genes: Solute transport > primary active transport > V-type ATPase complex > membrane V0 subcomplex (10); Solute transport > primary active transport > V-type ATPase complex > peripheral V1 subcomplex (9); Solute transport > primary active transport > V-type ATPase complex > assembly factor (VMA21) (1)
